Organism: Agrobacterium oryzihabitans. Proteins placed by automatic annotation (unreviewed entries).

Member: lipid IVA 3-deoxy-D-manno-octulosonic acid transferase (EC 2.4.99.12). Genes: G3A56_07610 (A0A7L5BG35)
  lipid IVA (E. coli) + CMP-3-deoxy-beta-D-manno-octulosonate = alpha-Kdo-(2->6)-lipid IVA (E. coli) + CMP + H(+) [RHEA:28066]

Pathway: LPS core biosynthesis (bacterial outer membrane biogenesis) in Agrobacterium oryzihabitans.
